Exchange and demand reactions in Deinococcus frigens DSM 12807
Subsystem of EMBL GEMs Deinococcus frigens DSM 12807, a genome-scale metabolic model of Deinococcus frigens DSM 12807. It holds 148 reactions.

Boundary reactions, extracellular space, both ways: D-Glucose; H2O; 2',3'-Cyclic AMP; 2',3'-Cyclic CMP; 2',3'-Cyclic GMP; 2',3'-Cyclic UMP; Meso-2,6-Diaminoheptanedioate; H+; 2 Hydroxymethyl phenol; 2-Phosphoglycolate; L-Leucine; 3'-AMP; 3'-cmp; 3'-GMP; 3'-UMP; L-Alanine; Chloride; L-alanine-D-glutamate-meso-2,6-diaminoheptanedioate-D-alanine; Dextrin; Acetoacetate; Acetaldehyde; Choline; Phosphate; Adenosine; Inosine; Ammonium; Adenine; D-Alanyl-D-alanine; L-Asparagine; D-Alanine; L-Threonine; L-Arginine; AMP; Cys-Gly; Maltose; Maltotriose; N-Acetyl-D-glucosamine(anhydrous)N-Acetylmuramic acid; D Arabinose; Fe3+; Arbutin; L-Lysine; Potassium; Cellobiose; R R 2 3 Butanediol; Butanesulfonate; Butyrate (n-C4:0); Calcium; Catechol; Citrate; Magnesium; Mn2+; Co2+; Zinc; CMP; CO2; Cu2+; O2; L-Glutamate; Cytidine; DAMP; Decanoate (n-C10:0); DCMP; DGMP; Dihydroxyacetone; D-Lactate; Deoxyribose; DTMP; Ethanesulfonate; Fe2+; D-Galactose; D-Galactonate; D-Galactarate; Reduced glutathione; D-Glucuronate; Beta-1,3/1,4-glucan (Barley, n=6, Glc beta1->3,4 Glc); Beta-1,3/1,4-glucan (Barley, n=4, Glc beta1->3,4 Glc); Glycerol 3-phosphate; D-Glyceraldehyde; Glycine betaine; Glycerol; GMP; Guanosine; Hydrogen sulfide; 3-hydroxycinnamic acid; Hexanesulfonate; L-Histidine; 4-Hydroxyphenylacetate; Hydroquinone; Taurine; Indole 3 acetaldehyde; L-Isoleucine; IMP; Isethionate; Lactose; L-Lactate; Laminaribiose; Laminarin (n=30 repeat units, beta -1,3 glc); Maltoheptaose; Maltotetraose; Melibiose; Molybdate; Undecaprenyl-diphospho-N-acetylmuramoyl-(N-acetylglucosamine)-L-ala-D-glu-meso-2,6-diaminopimeloyl-D-ala-D-ala; Undecaprenyl diphosphate; Methanesulfonate; Nicotinate; NMN; UMP; Nitrate; Uridine; Undecaprenyl diphosphate galactose-rhamnose-mannose-abequose-acetyl; Octanoate (n-C8:0); Phenylacetic acid; Phthiocerol dimycocerosate A (Mtb); Propionate (n-C3:0); L-Prolinylglycine; Pyridoxamine; Sulfate; Urate; L-Valine; Raffinose; Ribitol; Spermidine; Urea; D-Ribose; Salmochelin-S4-Fe-III; Salmochelin-S4; Salicin; D-Sorbitol; Sulfur; Sulfoacetate; Thiamin; Trehalose; Undecaprenyl phosphate; Xanthine; Xanthosine 5'-phosphate; Xanthosine; Xylan (12 backbone units, 3 glcur side chain); Xylan (4 backbone units, 1 glcur side chain); Xylan (8 backbone units, 2 glcur side chain); Xylotriose; D-Xylose; Xylobiose.

Boundary reactions, cytosol, leaves the system: 5'-deoxyribose; Aminoacetaldehyde; Bis-molybdopterin guanine dinucleotide; Heme O; 4-hydroxy-5-methyl-3(2H)-furanone; Siroheme.